Organism: Paraburkholderia silviterrae. Proteins placed by automatic annotation (unreviewed entries).

Other members. Genes: efp (EYW47_10210, A0A4R5MD22)

Pathway: polypeptide chain elongation (protein biosynthesis) in Paraburkholderia silviterrae.
